urea degradation II

Organism: Manihot esculenta
Source: CassavaCyc enzyme list, placed on PMN pathways by enzyme name (computationally predicted pathway/genome database)

Identifier: PWY-5704
Pathway class: Urea Degradation
Evidence in the reference record: computational

Summary (from the reference record of this pathway):
Many organisms possess enzymes for the transformation of urea into ammonia and CO2. and urea carboxylase, respectively. urease catalyzes the ATP independent cleavage of the amide bonds of urea, forming ammonia and CO2 in a single step. Ureases have been described in plants, fungi, and bacteria, and have been extensively characterized. This enzyme is nickel dependent, and a number of accessory proteins are necessary for formation of the active enzyme [PMID 12896998, 17205208]. The enzyme is particularly important for the human pathogen Helicobacter pylori, which uses ammonia production by urease for raising the pH in its microenvironment, as well as for controlling the pH homeostasis within the cell [PMID 17464061]. In that organism, urease accounts for 10–15% of the total protein content of the cell [PMID 9155571]. The other route of urea conversion, catalyzed by urea carboxylase, has been reported for yeast, algae [PMID 5679987, 4556303, 6753831] and some bacteria [PMID 15090492]. It is described in urea degradation I.

Steps:
1. 2 H+ + urea + H2O => 2 ammonium + CO2 (EC 3.5.1.5; UREASE-RXN)
   enzyme: urease, encoded by Manes.13G016500

Genes (1): Manes.13G016500
